One subsystem of EMBL GEMs Mycoplasma orale ATCC 23714, a genome-scale metabolic model of Mycoplasma orale ATCC 23714: 38 reactions and 3 genes.
The model file names no subsystems; reactions are grouped by the subsystem or pathway that their identifiers have in BiGG, VMH, KEGG or MetaCyc, so a group may be only a fragment of its pathway.

1. 1,2 diacylglycerol transport via flipping (periplasm to cytoplasm, n-C18:1)
   1,2-Diacyl-sn-glycerol (dioctadec-11-enoyl, n-C18:1) [periplasm] -> 1,2-Diacyl-sn-glycerol (dioctadec-11-enoyl, n-C18:1) [cytosol]

2. 2-Acyl-sn-glycero-3-phosphoethanolamine (n-C12:0) transporter via facilitated diffusion (periplasm)
   2-Acyl-sn-glycero-3-phosphoethanolamine (n-C12:0) [periplasm] -> 2-Acyl-sn-glycero-3-phosphoethanolamine (n-C12:0) [cytosol]

3. 2-Acyl-sn-glycero-3-phosphoethanolamine (n-C14:0) transporter via facilitated diffusion (periplasm)
   2-Acyl-sn-glycero-3-phosphoethanolamine (n-C14:0) [periplasm] -> 2-Acyl-sn-glycero-3-phosphoethanolamine (n-C14:0) [cytosol]

4. 2-Acyl-sn-glycero-3-phosphoethanolamine (n-C14:1) transporter via facilitated diffusion (periplasm)
   2-Acyl-sn-glycero-3-phosphoethanolamine (n-C14:1) [periplasm] -> 2-Acyl-sn-glycero-3-phosphoethanolamine (n-C14:1) [cytosol]

5. 2-Acyl-sn-glycero-3-phosphoethanolamine (n-C16:0) transporter via facilitated diffusion (periplasm)
   2-Acyl-sn-glycero-3-phosphoethanolamine (n-C16:0) [periplasm] -> 2-Acyl-sn-glycero-3-phosphoethanolamine (n-C16:0) [cytosol]

6. 2-Acyl-sn-glycero-3-phosphoethanolamine (n-C16:1) transporter via facilitated diffusion (periplasm)
   2-Acyl-sn-glycero-3-phosphoethanolamine (n-C16:1) [periplasm] -> 2-Acyl-sn-glycero-3-phosphoethanolamine (n-C16:1) [cytosol]

7. 2-Acyl-sn-glycero-3-phosphoethanolamine (n-C18:0) transporter via facilitated diffusion (periplasm)
   2-Acyl-sn-glycero-3-phosphoethanolamine (n-C18:0) [periplasm] -> 2-Acyl-sn-glycero-3-phosphoethanolamine (n-C18:0) [cytosol]

8. 2-Acyl-sn-glycero-3-phosphoethanolamine (n-C18:1) transporter via facilitated diffusion (periplasm)
   2-Acyl-sn-glycero-3-phosphoethanolamine (n-C18:1) [periplasm] -> 2-Acyl-sn-glycero-3-phosphoethanolamine (n-C18:1) [cytosol]

9. 2-Acyl-sn-glycero-3-phosphoglycerol (n-C12:0) transporter via facilitated diffusion (periplasm)
   2-Acyl-sn-glycero-3-phosphoglycerol (n-C12:0) [periplasm] -> 2-Acyl-sn-glycero-3-phosphoglycerol (n-C12:0) [cytosol]

10. 2-Acyl-sn-glycero-3-phosphoglycerol (n-C14:0) transporter via facilitated diffusion (periplasm)
   2-Acyl-sn-glycero-3-phosphoglycerol (n-C14:0) [periplasm] -> 2-Acyl-sn-glycero-3-phosphoglycerol (n-C14:0) [cytosol]

11. 2-Acyl-sn-glycero-3-phosphoglycerol (n-C16:0) transporter via facilitated diffusion (periplasm)
   2-Acyl-sn-glycero-3-phosphoglycerol (n-C16:0) [periplasm] -> 2-Acyl-sn-glycero-3-phosphoglycerol (n-C16:0) [cytosol]

12. 2-Acyl-sn-glycero-3-phosphoglycerol (n-C16:1) transporter via facilitated diffusion (periplasm)
   2-Acyl-sn-glycero-3-phosphoglycerol (n-C16:1) [periplasm] -> 2-Acyl-sn-glycero-3-phosphoglycerol (n-C16:1) [cytosol]

13. 2-Acyl-sn-glycero-3-phosphoglycerol (n-C18:0) transporter via facilitated diffusion (periplasm)
   2-Acyl-sn-glycero-3-phosphoglycerol (n-C18:0) [periplasm] -> 2-Acyl-sn-glycero-3-phosphoglycerol (n-C18:0) [cytosol]

14. 2-Acyl-sn-glycero-3-phosphoglycerol (n-C18:1) transporter via facilitated diffusion (periplasm)
   2-Acyl-sn-glycero-3-phosphoglycerol (n-C18:1) [periplasm] -> 2-Acyl-sn-glycero-3-phosphoglycerol (n-C18:1) [cytosol]

15. Sn-Glycerol 3-phosphate transport via ABC system (periplasm), EC 3.6.3.20
   ATP [cytosol] + H2O [cytosol] + Glycerol 3-phosphate [periplasm] -> ADP [cytosol] + Glycerol 3-phosphate [cytosol] + H+ [cytosol] + Phosphate [cytosol]

16. Glycerol transport via channel (periplasm)
   Glycerol [cytosol] <-> Glycerol [periplasm]
   Genes: none (spontaneous)

17. H2O transport via diffusion (periplasm)
   H2O [periplasm] <-> H2O [cytosol]
   Genes: none (spontaneous)

18. Phosphatidate transport via ABC system (n-C18:1, periplasm)
   ATP [cytosol] + H2O [cytosol] + 1,2-dioctadec-11-enoyl-sn-glycerol 3-phosphate [cytosol] -> ADP [cytosol] + H+ [cytosol] + Phosphate [cytosol] + 1,2-dioctadec-11-enoyl-sn-glycerol 3-phosphate [periplasm]
   Genes: WP_022935723.1

19. Phosphatidylethanolamine transport via ABC system (n-C12:0, periplasm)
   ATP [cytosol] + H2O [cytosol] + Phosphatidylethanolamine (didodecanoyl, n-C12:0) [cytosol] -> ADP [cytosol] + H+ [cytosol] + Phosphate [cytosol] + Phosphatidylethanolamine (didodecanoyl, n-C12:0) [periplasm]
   Genes: WP_022935722.1 or WP_022935723.1

20. Phosphatidylethanolamine transport via ABC system (n-C14:0, periplasm)
   ATP [cytosol] + H2O [cytosol] + Phosphatidylethanolamine (ditetradecanoyl, n-C14:0) [cytosol] -> ADP [cytosol] + H+ [cytosol] + Phosphate [cytosol] + Phosphatidylethanolamine (ditetradecanoyl, n-C14:0) [periplasm]
   Genes: WP_022935723.1

21. Phosphatidylethanolamine transport via ABC system (n-C14:1, periplasm)
   ATP [cytosol] + H2O [cytosol] + Phosphatidylethanolamine (ditetradec-7-enoyl, n-C14:1) [cytosol] -> ADP [cytosol] + H+ [cytosol] + Phosphate [cytosol] + Phosphatidylethanolamine (ditetradec-7-enoyl, n-C14:1) [periplasm]
   Genes: WP_022935723.1

22. Phosphatidylethanolamine transport via ABC system (n-C16:0, periplasm)
   ATP [cytosol] + H2O [cytosol] + Phosphatidylethanolamine (dihexadecanoyl, n-C16:0) [cytosol] -> ADP [cytosol] + H+ [cytosol] + Phosphate [cytosol] + Phosphatidylethanolamine (dihexadecanoyl, n-C16:0) [periplasm]
   Genes: WP_022935722.1 or WP_022935723.1

23. Phosphatidylethanolamine transport via ABC system (n-C16:1, periplasm)
   ATP [cytosol] + H2O [cytosol] + Phosphatidylethanolamine (dihexadec-9enoyl, n-C16:1) [cytosol] -> ADP [cytosol] + H+ [cytosol] + Phosphate [cytosol] + Phosphatidylethanolamine (dihexadec-9enoyl, n-C16:1) [periplasm]
   Genes: WP_022935722.1 or WP_022935723.1

24. Phosphatidylethanolamine transport via ABC system (n-C18:0, periplasm)
   ATP [cytosol] + H2O [cytosol] + Phosphatidylethanolamine (dioctadecanoyl, n-C18:0) [cytosol] -> ADP [cytosol] + H+ [cytosol] + Phosphate [cytosol] + Phosphatidylethanolamine (dioctadecanoyl, n-C18:0) [periplasm]
   Genes: WP_022935722.1 or WP_022935723.1

25. Phosphatidylethanolamine transport via ABC system (n-C18:1, periplasm)
   ATP [cytosol] + H2O [cytosol] + Phosphatidylethanolamine (dioctadec-11-enoyl, n-C18:1) [cytosol] -> ADP [cytosol] + H+ [cytosol] + Phosphate [cytosol] + Phosphatidylethanolamine (dioctadec-11-enoyl, n-C18:1) [periplasm]
   Genes: WP_022935722.1 or WP_022935723.1

26. Phosphatidylglycerol transport via ABC system (n-C12:0, periplasm)
   ATP [cytosol] + H2O [cytosol] + Phosphatidylglycerol (didodecanoyl, n-C12:0) [cytosol] -> ADP [cytosol] + H+ [cytosol] + Phosphate [cytosol] + Phosphatidylglycerol (didodecanoyl, n-C12:0) [periplasm]
   Genes: WP_022935723.1

27. Phosphatidylglycerol transport via ABC system (n-C14:0, periplasm)
   ATP [cytosol] + H2O [cytosol] + Phosphatidylglycerol (ditetradecanoyl, n-C14:0) [cytosol] -> ADP [cytosol] + H+ [cytosol] + Phosphate [cytosol] + Phosphatidylglycerol (ditetradecanoyl, n-C14:0) [periplasm]
   Genes: WP_022935723.1

28. Phosphatidylglycerol transport via ABC system (n-C16:0, periplasm)
   ATP [cytosol] + H2O [cytosol] + Phosphatidylglycerol (dihexadecanoyl, n-C16:0) [cytosol] -> ADP [cytosol] + H+ [cytosol] + Phosphate [cytosol] + Phosphatidylglycerol (dihexadecanoyl, n-C16:0) [periplasm]
   Genes: WP_022935723.1

29. Phosphatidylglycerol transport via ABC system (n-C16:1, periplasm)
   ATP [cytosol] + H2O [cytosol] + Phosphatidylglycerol (dihexadec-9-enoyl, n-C16:1) [cytosol] -> ADP [cytosol] + H+ [cytosol] + Phosphate [cytosol] + Phosphatidylglycerol (dihexadec-9-enoyl, n-C16:1) [periplasm]
   Genes: WP_022935723.1

30. Phosphatidylglycerol transport via ABC system (n-C18:0, periplasm)
   ATP [cytosol] + H2O [cytosol] + Phosphatidylglycerol (dioctadecanoyl, n-C18:0) [cytosol] -> ADP [cytosol] + H+ [cytosol] + Phosphate [cytosol] + Phosphatidylglycerol (dioctadecanoyl, n-C18:0) [periplasm]
   Genes: WP_022935723.1

31. Phosphatidylglycerol transport via ABC system (n-C18:1, periplasm)
   ATP [cytosol] + H2O [cytosol] + Phosphatidylglycerol (dioctadec-11-enoyl, n-C18:1) [cytosol] -> ADP [cytosol] + H+ [cytosol] + Phosphate [cytosol] + Phosphatidylglycerol (dioctadec-11-enoyl, n-C18:1) [periplasm]
   Genes: WP_022935723.1

32. Phosphatidylglycerophosphate transport via ABC system (n-C12:0, periplasm)
   ATP [cytosol] + H2O [cytosol] + Phosphatidylglycerophosphate (didodecanoyl, n-C12:0) [cytosol] -> ADP [cytosol] + H+ [cytosol] + Phosphate [cytosol] + Phosphatidylglycerophosphate (didodecanoyl, n-C12:0) [periplasm]
   Genes: WP_022935722.1 or WP_022935723.1

33. Phosphatidylglycerophosphate transport via ABC system (n-C14:0, periplasm)
   ATP [cytosol] + H2O [cytosol] + Phosphatidylglycerophosphate (ditetradecanoyl, n-C14:0) [cytosol] -> ADP [cytosol] + H+ [cytosol] + Phosphate [cytosol] + Phosphatidylglycerophosphate (ditetradecanoyl, n-C14:0) [periplasm]
   Genes: WP_022935723.1

34. Phosphatidylglycerophosphate transport via ABC system (n-C16:0, periplasm)
   ATP [cytosol] + H2O [cytosol] + Phosphatidylglycerophosphate (dihexadecanoyl, n-C16:0) [cytosol] -> ADP [cytosol] + H+ [cytosol] + Phosphate [cytosol] + Phosphatidylglycerophosphate (dihexadecanoyl, n-C16:0) [periplasm]
   Genes: WP_022935722.1 or WP_022935723.1

35. Phosphatidylglycerophosphate transport via ABC system (n-C18:0, periplasm)
   ATP [cytosol] + H2O [cytosol] + Phosphatidylglycerophosphate (dioctadecanoyl, n-C18:0) [cytosol] -> ADP [cytosol] + H+ [cytosol] + Phosphate [cytosol] + Phosphatidylglycerophosphate (dioctadecanoyl, n-C18:0) [periplasm]
   Genes: WP_022935722.1 or WP_022935723.1

36. Phosphatidylglycerophosphate transport via ABC system (n-C18:1, periplasm)
   ATP [cytosol] + H2O [cytosol] + Phosphatidylglycerophosphate (dioctadec-11-enoyl, n-C18:1) [cytosol] -> ADP [cytosol] + H+ [cytosol] + Phosphate [cytosol] + Phosphatidylglycerophosphate (dioctadec-11-enoyl, n-C18:1) [periplasm]
   Genes: WP_022935722.1 or WP_022935723.1

37. Putrescine/ornithine antiporter (periplasm)
   Ornithine [cytosol] + Putrescine [periplasm] <-> Putrescine [cytosol] + Ornithine [periplasm]

38. Salmochelin S4 transport via ABC system periplasm
   ATP [cytosol] + H2O [cytosol] + Salmochelin-S4 [cytosol] -> ADP [cytosol] + H+ [cytosol] + Phosphate [cytosol] + Salmochelin-S4 [periplasm]
   Genes: WP_022935996.1

Subsystem: Transport, Inner Membrane